Organism: Furculomyces boomerangus. Proteins placed by automatic annotation (unreviewed entries).

Sub-pathway: (S)-dihydroorotate from bicarbonate
Step 2 of 3: aspartate carbamoyltransferase (EC 2.1.3.2); carbamoyl-phosphate synthase (glutamine-hydrolyzing) (EC 6.3.5.5); carbamoyl-phosphate synthase (ammonia) (EC 6.3.4.16); glutaminase (EC 3.5.1.2). Genes: BB559_003596 (A0A2T9YKA2)
  carbamoyl phosphate + L-aspartate = N-carbamoyl-L-aspartate + phosphate + H(+) [RHEA:20013]
  hydrogencarbonate + L-glutamine + 2 ATP + H2O = carbamoyl phosphate + L-glutamate + 2 ADP + phosphate + 2 H(+) [RHEA:18633]
  hydrogencarbonate + NH4(+) + 2 ATP = carbamoyl phosphate + 2 ADP + phosphate + 2 H(+) [RHEA:18029]
  L-glutamine + H2O = L-glutamate + NH4(+) [RHEA:15889]

Sub-pathway: orotate from (S)-dihydroorotate (quinone route)
Step 1 of 1: dihydroorotate dehydrogenase (quinone) (EC 1.3.5.2). Genes: BB559_002588 (A0A2T9YU03)
  (S)-dihydroorotate + a quinone = orotate + a quinol [RHEA:30187]

Sub-pathway: UMP from orotate
Step 2 of 2: orotidine-5'-phosphate decarboxylase (EC 4.1.1.23). Genes: BB559_003968 (A0A2T9YHL4)
  orotidine 5'-phosphate + H(+) = UMP + CO2 [RHEA:11596]

Not placed at a step:
Other members. Genes: BB559_003647 (A0A2T9YJY5), BB559_001382 (A0A2T9Z237)

Pathway: UMP biosynthesis via de novo pathway (pyrimidine metabolism) in Furculomyces boomerangus.
